L-isoleucine biosynthesis in Halorubrum aidingense JCM 13560

Class: Amino-acid biosynthesis. Proteins placed by automatic annotation (unreviewed entries).

Sub-pathway: L-isoleucine from 2-oxobutanoate
Step 1 of 4: acetolactate synthase (EC 2.2.1.6). Genes: C461_03612 (M0PIV3)
  2 pyruvate + H(+) = (2S)-2-acetolactate + CO2 [RHEA:25249]
Step 3 of 4: dihydroxy-acid dehydratase (EC 4.2.1.9). Genes: ilvD (C461_05617, M0PHL1)
  (2R,3R)-2,3-dihydroxy-3-methylpentanoate = (S)-3-methyl-2-oxopentanoate + H2O [RHEA:27694]
  (2R)-2,3-dihydroxy-3-methylbutanoate = 3-methyl-2-oxobutanoate + H2O [RHEA:24809]
Step 4 of 4: branched-chain-amino-acid transaminase (EC 2.6.1.42). Genes: ilvE (C461_14133, M0P587)
  L-valine + 2-oxoglutarate = 3-methyl-2-oxobutanoate + L-glutamate [RHEA:24813]
  L-isoleucine + 2-oxoglutarate = (S)-3-methyl-2-oxopentanoate + L-glutamate [RHEA:24801]
  L-leucine + 2-oxoglutarate = 4-methyl-2-oxopentanoate + L-glutamate [RHEA:18321]

Not placed at a step:
Other members. Genes: C461_15100 (M0P5S7), C461_03617 (M0PF53)
